Pathway: Toluene degradation - Mycobacterium burgundiense
KEGG pathway mbug00623
Organism: Mycobacterium burgundiense (Prokaryotes > Bacteria > Actinomycetota > Mycolicibacterium)
The steps and any description are KEGG's general ones. This genome's genes are matched to them by orthology.
Only part of this genome's gene assignments is listed here.
Class: Metabolism > Xenobiotics biodegradation and metabolism

[Reactions]
Benzyl alcohol => Benzaldehyde. Benzyl alcohol + NAD+ <=> Benzaldehyde + NADH + H+ (R01763, EC 1.1.1.90). Catalysed by aryl-alcohol dehydrogenase: MU0053_002652.
4-Methylcatechol => 3-Methyl-cis,cis-hexadienedioate. 4-Methylcatechol + Oxygen <=> 3-Methyl-cis,cis-hexadienedioate (R05299, EC 1.13.11.1). Catalysed by catechol 1,2-dioxygenase: catA (MU0053_003517).
